D-glycero-D-manno-heptose 7-phosphate biosynthesis in Methylocucumis oryzae

Class: Carbohydrate biosynthesis. Proteins placed by automatic annotation (unreviewed entries).

Sub-pathway: D-glycero-alpha-D-manno-heptose 7-phosphate and D-glycero-beta-D-manno-heptose 7-phosphate from sedoheptulose 7-phosphate
Step 1 of 1: D-sedoheptulose-7-phosphate isomerase (EC 5.3.1.28). Genes: gmhA (VZ94_04055, A0A0F3ILJ3)
  2 D-sedoheptulose 7-phosphate = D-glycero-alpha-D-manno-heptose 7-phosphate + D-glycero-beta-D-manno-heptose 7-phosphate [RHEA:27489]
